EMBL GEMs Sinomicrobium oceani CGMCC 1 12145: Pyruvate metabolism
Organism: Sinomicrobium oceani CGMCC 1 12145
5 reactions and 4 genes.
The model file names no subsystems; reactions are grouped by the subsystem or pathway that their identifiers have in BiGG, VMH, KEGG or MetaCyc, so a group may be only a fragment of its pathway.

1. Acetyl-CoA synthetase, EC 6.2.1.1
   Acetate + ATP + Coenzyme A -> Acetyl-CoA + AMP + Diphosphate  (cytosol)
   Genes: WP_072315312.1

2. Aldose reductase (acetol)
   Acetol + H+ + Nicotinamide adenine dinucleotide phosphate - reduced -> (S)-Propane-1,2-diol + Nicotinamide adenine dinucleotide phosphate  (cytosol)

3. D-lactate dehydrogenase, EC 1.1.1.28
   D-Lactate + Nicotinamide adenine dinucleotide <-> H+ + Nicotinamide adenine dinucleotide - reduced + Pyruvate  (cytosol)
   Genes: WP_008616405.1

4. Alcohol dehydrogenase  reverse rxn  acetaldehyde   ethanol, EC 1.1.1.71
   Acetaldehyde + H+ + Nicotinamide adenine dinucleotide - reduced -> Ethanol + Nicotinamide adenine dinucleotide  (cytosol)
   Genes: WP_072317645.1

5. Alcohol dehydrogenase (ethanol), EC 1.1.1.71
   Ethanol + Nicotinamide adenine dinucleotide <-> Acetaldehyde + H+ + Nicotinamide adenine dinucleotide - reduced  (cytosol)
   Genes: WP_072316465.1 or WP_072317645.1